Molybdopterin biosynthesis in Paracoccus alkenifer

Class: Cofactor biosynthesis. Proteins placed by automatic annotation (unreviewed entries).

Member: molybdopterin synthase (EC 2.8.1.12). Genes: SAMN04488075_1991 (A0A1H6M785)
  2 [molybdopterin-synthase sulfur-carrier protein]-C-terminal-Gly-aminoethanethioate + cyclic pyranopterin phosphate + H2O = molybdopterin + 2 [molybdopterin-synthase sulfur-carrier protein]-C-terminal Gly-Gly + 2 H(+) [RHEA:26333]
Member: molybdopterin molybdotransferase (EC 2.10.1.1). Genes: SAMN04488075_1471 (A0A1H6LBW7)
  adenylyl-molybdopterin + molybdate = Mo-molybdopterin + AMP + H(+) [RHEA:35047]
Member: GTP 3',8-cyclase (EC 4.1.99.22). Genes: moaA (SAMN04488075_1490, A0A1H6LMU3)
  GTP + AH2 + S-adenosyl-L-methionine = (8S)-3',8-cyclo-7,8-dihydroguanosine 5'-triphosphate + 5'-deoxyadenosine + L-methionine + A + H(+) [RHEA:49576]
Member: cyclic pyranopterin monophosphate synthase (EC 4.6.1.17). Genes: moaC (SAMN04488075_1470, A0A1H6LBB4)
  (8S)-3',8-cyclo-7,8-dihydroguanosine 5'-triphosphate = cyclic pyranopterin phosphate + diphosphate [RHEA:49580]
